Alanine, aspartate and glutamate metabolism - Carnobacterium sp. 17-4
KEGG pathway crn00250
Organism: Carnobacterium sp. 17-4 (Prokaryotes > Bacteria > Bacilli > Carnobacterium)
Genes are placed on KEGG's reference pathway by orthology. The organism may not use every step.
Class: Metabolism > Amino acid metabolism

[Reactions]
Succinate semialdehyde => Succinate. Succinate semialdehyde + NAD+ + H2O <=> Succinate + NADH + H+ (R00713, EC 1.2.1.16). Catalysed by succinate-semialdehyde dehydrogenase / glutarate-semialdehyde dehydrogenase: gabD (CAR_c24520).
Succinate semialdehyde => Succinate. Succinate semialdehyde + NADP+ + H2O <=> Succinate + NADPH + H+ (R00714, EC 1.2.1.16, 1.2.1.79). Catalysed by succinate-semialdehyde dehydrogenase / glutarate-semialdehyde dehydrogenase: gabD.
L-Glutamate <=> Ammonia + 2-Oxoglutarate. L-Glutamate + NADP+ + H2O <=> 2-Oxoglutarate + Ammonia + NADPH + H+ (R00248, EC 1.4.1.4). Catalysed by glutamate dehydrogenase (NADP+): gudB (CAR_c09170).
L-Glutamate => L-Glutamine. ATP + L-Glutamate + Ammonia <=> ADP + Orthophosphate + L-Glutamine (R00253, EC 6.3.1.2). Catalysed by glutamine synthetase: glnA1 (CAR_c13090), glnA2 (CAR_c13110).
L-Glutamine => Ammonia + L-Glutamate. L-Glutamine + H2O <=> L-Glutamate + Ammonia (R00256, EC 3.5.1.2, 6.3.5.5). Catalysed by carbamoyl-phosphate synthase large subunit: carB (CAR_c12150); carbamoyl-phosphate synthase small subunit: carA (CAR_c12140); phosphoribosylformylglycinamidine synthase subunit PurQ / glutaminase: purQ (CAR_c23820).
L-Glutamine => Carbamoyl phosphate. 2 ATP + L-Glutamine + HCO3- + H2O <=> 2 ADP + Orthophosphate + L-Glutamate + Carbamoyl phosphate (R00575, EC 6.3.5.5). Catalysed by carbamoyl-phosphate synthase large subunit: carB; carbamoyl-phosphate synthase small subunit: carA.
L-Glutamine => D-Glucosamine 6-phosphate. L-Glutamine + D-Fructose 6-phosphate <=> L-Glutamate + D-Glucosamine 6-phosphate (R00768, EC 2.6.1.16). Catalysed by glutamine---fructose-6-phosphate transaminase (isomerizing): glmS (CAR_c14230).
L-Glutamine => 5-Phosphoribosylamine. 5-Phosphoribosylamine + Diphosphate + L-Glutamate <=> L-Glutamine + 5-Phospho-alpha-D-ribose 1-diphosphate + H2O (R01072, EC 2.4.2.14). Catalysed by amidophosphoribosyltransferase: purF (CAR_c23800).
Pyruvate => L-Alanine. L-Alanine + NAD+ + H2O <=> Pyruvate + Ammonia + NADH + H+ (R00396, EC 1.4.1.1). Catalysed by alanine dehydrogenase: ald (CAR_c04240).
L-Asparagine => L-Aspartate. L-Asparagine + H2O <=> L-Aspartate + Ammonia (R00485, EC 3.5.1.1). Catalysed by L-asparaginase: ansA (CAR_c18960).
L-Aspartate => Fumarate. L-Aspartate <=> Fumarate + Ammonia (R00490, EC 4.3.1.1). Catalysed by aspartate ammonia-lyase: ansB (CAR_c02610).
L-Aspartate <=> D-Aspartate (R00491, EC 5.1.1.13). Catalysed by aspartate racemase: racX (CAR_c05700).
L-Aspartate => N6-(1,2-Dicarboxyethyl)-AMP. GTP + IMP + L-Aspartate <=> GDP + Orthophosphate + N6-(1,2-Dicarboxyethyl)-AMP (R01135, EC 6.3.4.4). Catalysed by adenylosuccinate synthase: purA (CAR_c00130).
N6-(1,2-Dicarboxyethyl)-AMP => Fumarate. N6-(1,2-Dicarboxyethyl)-AMP <=> Fumarate + AMP (R01083, EC 4.3.2.2). Catalysed by adenylosuccinate lyase: purB (CAR_c16440).
L-Aspartate => N-Carbamoyl-L-aspartate. Carbamoyl phosphate + L-Aspartate <=> Orthophosphate + N-Carbamoyl-L-aspartate (R01397, EC 2.1.3.2). Catalysed by aspartate carbamoyltransferase catalytic subunit: pyrB (CAR_c12120).
L-Aspartate => N-(L-Arginino)succinate. ATP + L-Citrulline + L-Aspartate <=> AMP + Diphosphate + N-(L-Arginino)succinate (R01954, EC 6.3.4.5). Catalysed by argininosuccinate synthase: argG (CAR_c10940).
N-(L-Arginino)succinate => Fumarate. N-(L-Arginino)succinate <=> Fumarate + L-Arginine (R01086, EC 4.3.2.1). Catalysed by argininosuccinate lyase: argH (CAR_c10950).
